Thiamine diphosphate biosynthesis in Actinotalea fermentans

Class: Cofactor biosynthesis. Proteins placed by automatic annotation (unreviewed entries).

Sub-pathway: 4-amino-2-methyl-5-diphosphomethylpyrimidine from 5-amino-1-(5-phospho-D-ribosyl)imidazole
Step 2 of 3: hydroxymethylpyrimidine kinase (EC 2.7.1.49); phosphooxymethylpyrimidine kinase (EC 2.7.4.7). Genes: thiD (AFE02nite_29820, A0A511Z1B6)
  4-amino-5-hydroxymethyl-2-methylpyrimidine + ATP = 4-amino-2-methyl-5-(phosphooxymethyl)pyrimidine + ADP + H(+) [RHEA:23096]
  4-amino-2-methyl-5-(phosphooxymethyl)pyrimidine + ATP = 4-amino-2-methyl-5-(diphosphooxymethyl)pyrimidine + ADP [RHEA:19893]

Sub-pathway: 4-methyl-5-(2-phosphoethyl)-thiazole from 5-(2-hydroxyethyl)-4-methylthiazole
Step 1 of 1: hydroxyethylthiazole kinase (EC 2.7.1.50). Genes: thiM (AFE02nite_29840, A0A511Z1B4)
  5-(2-hydroxyethyl)-4-methylthiazole + ATP = 4-methyl-5-(2-phosphooxyethyl)-thiazole + ADP + H(+) [RHEA:24212]

Sub-pathway: thiamine phosphate from 4-amino-2-methyl-5-diphosphomethylpyrimidine and 4-methyl-5-(2-phosphoethyl)-thiazole
Step 1 of 1: thiamine phosphate synthase (EC 2.5.1.3). Genes: thiE-2 (AFE02nite_29830, A0A511Z1D1)
  4-methyl-5-(2-phosphooxyethyl)-thiazole + 4-amino-2-methyl-5-(diphosphooxymethyl)pyrimidine + H(+) = thiamine phosphate + diphosphate [RHEA:22328]
  2-(2-carboxy-4-methylthiazol-5-yl)ethyl phosphate + 4-amino-2-methyl-5-(diphosphooxymethyl)pyrimidine + 2 H(+) = thiamine phosphate + CO2 + diphosphate [RHEA:47848]
  2-[(2R,5Z)-2-carboxy-4-methylthiazol-5(2H)-ylidene]ethyl phosphate + 4-amino-2-methyl-5-(diphosphooxymethyl)pyrimidine + 2 H(+) = thiamine phosphate + CO2 + diphosphate [RHEA:47844]

Sub-pathway: thiamine diphosphate from thiamine phosphate
Step 1 of 1: thiamine-phosphate kinase (EC 2.7.4.16). Genes: thiL (AFE02nite_02120, A0A511YTF4)
  thiamine phosphate + ATP = thiamine diphosphate + ADP [RHEA:15913]
